Tricarboxylic acid cycle in Sinomonas atrocyanea

Class: Carbohydrate metabolism. Proteins placed by automatic annotation (unreviewed entries).

Sub-pathway: succinyl-CoA from 2-oxoglutarate (dehydrogenase route)
Step 1 of 1: dihydrolipoyllysine-residue succinyltransferase (EC 2.3.1.61); oxoglutarate dehydrogenase (succinyl-transferring) (EC 1.2.4.2). Genes: SA2016_2567 (A0A127A356)
  N(6)-[(R)-dihydrolipoyl]-L-lysyl-[protein] + succinyl-CoA = N(6)-[(R)-S(8)-succinyldihydrolipoyl]-L-lysyl-[protein] + CoA [RHEA:15213]
  N(6)-[(R)-lipoyl]-L-lysyl-[protein] + 2-oxoglutarate + H(+) = N(6)-[(R)-S(8)-succinyldihydrolipoyl]-L-lysyl-[protein] + CO2 [RHEA:12188]

Sub-pathway: succinate from succinyl-CoA (ligase route)
Step 1 of 1: succinate--CoA ligase (ADP-forming) (EC 6.2.1.5); succinate--CoA ligase (GDP-forming) (EC 6.2.1.4). Genes: sucC (SA2016_1111, A0A126ZXF6), sucD (SA2016_1112, A0A126ZZ06)
  succinate + ATP + CoA = succinyl-CoA + ADP + phosphate [RHEA:17661]
  GTP + succinate + CoA = succinyl-CoA + GDP + phosphate [RHEA:22120]

Sub-pathway: fumarate from succinate (eukaryal route)
Step 1 of 1: succinate dehydrogenase (EC 1.3.5.1). Genes: SA2016_1381 (A0A126ZZN8)
  a quinone + succinate = fumarate + a quinol [RHEA:40523]

Sub-pathway: (S)-malate from fumarate
Step 1 of 1: fumarate hydratase (EC 4.2.1.2). Genes: fumC (SA2016_1432, A0A126ZZT3)
  (S)-malate = fumarate + H2O [RHEA:12460]

Sub-pathway: oxaloacetate from (S)-malate (quinone route)
Step 1 of 1: malate dehydrogenase (quinone) (EC 1.1.5.4). Genes: mqo (SA2016_2452, A0A127A2K7)
  (S)-malate + a quinone = a quinol + oxaloacetate [RHEA:46012]

Sub-pathway: isocitrate from oxaloacetate
Step 1 of 2: citrate synthase (unknown stereospecificity) (EC 2.3.3.16); citrate (Si)-synthase (EC 2.3.3.1). Genes: SA2016_1755 (A0A126ZZ32), SA2016_2733 (A0A127A1Q5)
  oxaloacetate + acetyl-CoA + H2O = citrate + CoA + H(+) [RHEA:16845]
Step 2 of 2: aconitate hydratase (EC 4.2.1.3). Genes: SA2016_1878 (A0A127A4I9)
  citrate = D-threo-isocitrate [RHEA:10336]
